A KEGG organism pathway
Organism: Thermovibrio ammonificans (Prokaryotes > Bacteria > Aquificota > Thermovibrio)
Projected from a reference pathway through KEGG orthologs, so not all of it need apply to this organism.

## Reaction sequence 1
(1) L-Serine => O-Acetyl-L-serine. L-Serine + Acetyl-CoA <=> O-Acetyl-L-serine + CoA (R00586, EC 2.3.1.30). Catalysed by serine O-acetyltransferase: Theam_0457.
(2) O-Acetyl-L-serine + Hydrogen sulfide => L-Cysteine. O-Acetyl-L-serine + Hydrogen sulfide <=> L-Cysteine + Acetate (R00897, EC 2.5.1.47). Catalysed by cysteine synthase: Theam_0431.

## Further reactions
  Sulfate <=> Adenylyl sulfate. ATP + Sulfate <=> Diphosphate + Adenylyl sulfate (R00529, EC 2.7.7.4). Catalysed by sulfate adenylyltransferase: Theam_0666.
  Adenylyl sulfate => 3'-Phosphoadenylyl sulfate. ATP + Adenylyl sulfate <=> ADP + 3'-Phosphoadenylyl sulfate (R00509, EC 2.7.1.25). Catalysed by adenylylsulfate kinase: Theam_0665.
  3'-Phosphoadenylyl sulfate => Adenylyl sulfate. 3'-Phosphoadenylyl sulfate + H2O <=> Adenylyl sulfate + Orthophosphate (R00508, EC 3.1.3.7). Catalysed by 3'(2'), 5'-bisphosphate nucleotidase: Theam_0663; bifunctional oligoribonuclease and PAP phosphatase NrnA: Theam_0770.
  Hydrogen sulfide => Polysulfide. n Hydrogen sulfide + n Quinone <=> Polysulfide + n Hydroquinone (R10152, EC 1.8.5.4). Catalysed by sulfide:quinone oxidoreductase: Theam_0841.

Name of this pathway: Sulfur metabolism - Thermovibrio ammonificans
KEGG pathway tam00920
Class: Metabolism > Energy metabolism

## Modules complete in this genome
  Cysteine biosynthesis, serine => cysteine (M00021)
